# Sesquiterpenoid and triterpenoid biosynthesis - Leptolyngbya boryana
KEGG pathway lbo00909
Organism: Leptolyngbya boryana (Prokaryotes > Bacteria > Cyanobacteriota > Leptolyngbya)
Derived from the reference map by orthology, which does not show that the pathway is active here.
Class: Metabolism > Metabolism of terpenoids and polyketides

[Reactions]
trans,trans-Farnesyl diphosphate => Presqualene diphosphate. 2 trans,trans-Farnesyl diphosphate <=> Diphosphate + Presqualene diphosphate (R00702, EC 2.5.1.21). Catalysed by farnesyl-diphosphate farnesyltransferase: LBWT_25830.
Presqualene diphosphate => Squalene. Presqualene diphosphate + NADPH + H+ <=> Diphosphate + Squalene + NADP+ (R02872, EC 2.5.1.21). Catalysed by farnesyl-diphosphate farnesyltransferase: LBWT_25830.
Squalene <=> Diploptene (R07322, EC 5.4.99.17). Catalysed by squalene-hopene/tetraprenyl-beta-curcumene cyclase: LBWT_51590.
Squalene => Diplopterol. Squalene + H2O <=> Diplopterol (R07323, EC 4.2.1.129). Catalysed by squalene-hopene/tetraprenyl-beta-curcumene cyclase: LBWT_51590.
